Type II secretion/Type IV pili in Thiomicrorhabdus indica 13-15A

Genome GCF_004293625.1 (Gammaproteobacteria); 8 of 27 orthologous groups present.

- GspC, Type II secretion system/type IV pili GspC/PulC/PilP protein, contains PDZ domain (COG3031): D9T12_RS10185 (WP_130538070.1, 281 aa)
- GspD, Type II/type III secretion systems/type IV pilus secretin GspD/PulD/PilQ/YscC/InvG/EscC/HrcC,GspD/ SctC family (COG1450): D9T12_RS08225 (WP_165395073.1, 520 aa), D9T12_RS09610 (WP_130537972.1, 406 aa), D9T12_RS10180 (WP_240693178.1, 731 aa)
- GspE, Type II secretion system/type IV pilus assembly ATPase GspE/PulE/PilB (COG2804): D9T12_RS08195 (WP_130537717.1, 319 aa), D9T12_RS08210 (WP_130537720.1, 523 aa), D9T12_RS09595 (WP_130537969.1, 561 aa), D9T12_RS10175 (WP_130538069.1, 495 aa)
- GspF, Type II secretion system/type IV pilus membrane platform protein GspF/PulF/PilC (COG1459): D9T12_RS08205 (WP_130537719.1, 343 aa), D9T12_RS09590 (WP_130537968.1, 401 aa), D9T12_RS10170 (WP_130538068.1, 406 aa)
- GspO, Type II secretion system/type IV prepilin peptidase GspO/PulO/PilD (COG1989): D9T12_RS07310 (WP_130537558.1, 299 aa)
- GspO, Type II secretion system/type IV prepilin peptidase GspO/PulO/PilD (COG2165): D9T12_RS09990 (WP_130538036.1, 500 aa), D9T12_RS09995 (WP_165395091.1, 486 aa), D9T12_RS10000 (WP_130538038.1, 267 aa), D9T12_RS10015 (WP_130538041.1, 290 aa), D9T12_RS10165 (WP_165395095.1, 148 aa)
- PulJ, Type II secretion system protein PulJ/XcpW (COG4795): D9T12_RS10150 (WP_165395093.1, 231 aa)
- PilT, Type IV pilus retraction ATPase PilT/PilU (COG2805): D9T12_RS09280 (WP_130537912.1, 345 aa)
Not found in this genome: EpsS (COG6003), FimT (COG4970), GspL (COG4972), GspM (COG3166), GspN (COG6001), GspS (COG6002), ComE (COG4796), PilO (COG3167), FimV (COG3170), PilA (COG4969), PilE (COG4968), PilF (COG3063), PilJ (COG6004), PilV (COG4967), PilW (COG4966), PilX (COG4726), PilY1 (COG3419), PilX2 (COG6006), PilY2 (COG6005)
